Glutathione metabolism in Histidinibacterium lentulum

Class: Sulfur metabolism. Proteins placed by automatic annotation (unreviewed entries).

Member: glutathione gamma-glutamate hydrolase (EC 3.4.19.13); gamma-glutamyltransferase (EC 2.3.2.2). Genes: ggt (EAT49_00360, A0A3N2R8U8)
  an S-substituted glutathione + H2O = an S-substituted L-cysteinylglycine + L-glutamate [RHEA:59468]
  glutathione + H2O = L-cysteinylglycine + L-glutamate [RHEA:28807]
  an N-terminal (5-L-glutamyl)-[peptide] + an alpha-amino acid = 5-L-glutamyl amino acid + an N-terminal L-alpha-aminoacyl-[peptide] [RHEA:23904]
